O-glycan degradation in Streptococcus infantarius subsp infantarius CJ18
Subsystem of AGORA2 Streptococcus infantarius subsp infantarius CJ18, a genome-scale metabolic model of Streptococcus infantarius subsp infantarius CJ18, version 2.01. It holds 5 reactions and 2 genes.

1. GD1b synthase (GD1BS)
   CMP-N-acetyl-beta-neuraminate(2-) + ganglioside GM1 <-> CMP + GD1b + H+  (cytosol)
   Genes: SINF_RS02920

2. GD2 synthase (GD2S)
   N-Acetyl-D-galactosaminyl-1,4-beta-N-acetylneuraminyl-2,3-alpha-D- galactosyl-1,4-beta-D-glucosylceramide + CMP-N-acetyl-beta-neuraminate(2-) <-> CMP + GD2 + H+  (cytosol)
   Genes: SINF_RS02920

3. GQ1 synthase (GQ1S)
   CMP-N-acetyl-beta-neuraminate(2-) + GT1a <-> CMP + GQ1 + H+  (cytosol)
   Genes: SINF_RS02920

4. GT1b synthase (GT1BS)
   CMP-N-acetyl-beta-neuraminate(2-) + N-acetylneuraminosyl-D-galactosyl-N-acetyl-D-galactosaminyl-(N-acetylneuraminosyl)-D-galactosyl-D-glucosylceramide dianion <-> CMP + GT1b + H+  (cytosol)
   Genes: SINF_RS02920

5. Sialidase, Cytosol (Neu2) (NEU23)
   GT1b + H2O -> N-acetylneuraminate + GD1b  (cytosol)
   Genes: SINF_RS00950